# Carbapenem biosynthesis - Providencia xihuensis
KEGG pathway pxh00332
Organism: Providencia xihuensis (Prokaryotes > Bacteria > Enterobacteria > Providencia)
The steps and any description are KEGG's general ones. This genome's genes are matched to them by orthology.
Only part of this genome's gene assignments is listed here.
Class: Metabolism > Biosynthesis of other secondary metabolites

## Reactions
- L-Glutamate => L-Glutamyl 5-phosphate. ATP + L-Glutamate <=> ADP + L-Glutamyl 5-phosphate (R00239, EC 2.7.2.11). Catalysed by glutamate 5-kinase: proB (ACE2AL_04445).
- L-Glutamyl 5-phosphate => L-Glutamate 5-semialdehyde. L-Glutamate 5-semialdehyde + Orthophosphate + NADP+ <=> L-Glutamyl 5-phosphate + NADPH + H+ (R03313, EC 1.2.1.41). Catalysed by glutamate-5-semialdehyde dehydrogenase: proA (ACE2AL_04450).
